ADP-L-glycero-beta-D-manno-heptose biosynthesis in Pseudomonas meliae

Class: Nucleotide-sugar biosynthesis. Proteins placed by automatic annotation (unreviewed entries).

Sub-pathway: ADP-L-glycero-beta-D-manno-heptose from D-glycero-beta-D-manno-heptose 7-phosphate
Step 1 of 4: D-glycero-beta-D-manno-heptose-7-phosphate kinase (EC 2.7.1.167); D-glycero-beta-D-manno-heptose 1-phosphate adenylyltransferase (EC 2.7.7.70). Genes: hldE (ALO64_04616, A0A0P9UH46)
  D-glycero-beta-D-manno-heptose 7-phosphate + ATP = D-glycero-beta-D-manno-heptose 1,7-bisphosphate + ADP + H(+) [RHEA:27473]
  D-glycero-beta-D-manno-heptose 1-phosphate + ATP + H(+) = ADP-D-glycero-beta-D-manno-heptose + diphosphate [RHEA:27465]
